# Ubiquinone and other terpenoid-quinone biosynthesis - Dechloromonas denitrificans
KEGG pathway dden00130
Organism: Dechloromonas denitrificans (Prokaryotes > Bacteria > Betaproteobacteria > Dechloromonas)
The steps and any description are KEGG's general ones. This genome's genes are matched to them by orthology.
Class: Metabolism > Metabolism of cofactors and vitamins

Ubiquinone biosynthesis, prokaryotes, chorismate (+ polyprenyl-PP) => ubiquinol (module M00117, complete in this genome):
Step 1: Chorismate <=> 4-Hydroxybenzoate. 4-Hydroxybenzoate + Pyruvate <=> Chorismate (R01302, EC 4.1.3.40). Catalysed by chorismate lyase: KI615_06490; chorismate lyase / 3-hydroxybenzoate synthase: KI615_21660.
Step 2: 4-Hydroxybenzoate + all-trans-Polyprenyl diphosphate => 4-Hydroxy-3-polyprenylbenzoate. all-trans-Polyprenyl diphosphate + 4-Hydroxybenzoate <=> 4-Hydroxy-3-polyprenylbenzoate + Diphosphate (R05000, EC 2.5.1.39). Catalysed by 4-hydroxybenzoate polyprenyltransferase: ubiA (KI615_19765).
Step 3: 4-Hydroxy-3-polyprenylbenzoate => 2-Polyprenylphenol. 2-Polyprenylphenol + CO2 <=> 4-Hydroxy-3-polyprenylbenzoate (R04985, EC 4.1.1.98). Catalysed by 4-hydroxy-3-polyprenylbenzoate decarboxylase: ubiD (KI615_19760); flavin prenyltransferase: KI615_00385.
Step 4: 2-Polyprenylphenol => 2-Polyprenyl-6-hydroxyphenol. 2-Polyprenylphenol + NADPH + H+ + Oxygen <=> 2-Polyprenyl-6-hydroxyphenol + NADP+ + H2O (R08768, EC 1.14.13.240). Catalysed by 2-polyprenylphenol 6-hydroxylase: KI615_03695.
Step 5: 2-Polyprenyl-6-hydroxyphenol => 2-Polyprenyl-6-methoxyphenol. 2-Polyprenyl-6-hydroxyphenol + S-Adenosyl-L-methionine <=> 2-Polyprenyl-6-methoxyphenol + S-Adenosyl-L-homocysteine (R08769, EC 2.1.1.222). Catalysed by 2-polyprenyl-6-hydroxyphenyl methylase / 3-demethylubiquinone-9 3-methyltransferase: ubiG (KI615_14985).
Step 6: 2-Polyprenyl-6-methoxyphenol => 2-Methoxy-6-all-trans-polyprenyl-1,4-benzoquinol. 2-Polyprenyl-6-methoxyphenol + Oxygen <=> 2-Methoxy-6-all-trans-polyprenyl-1,4-benzoquinol + H2O (R12658, EC 1.14.13.-). Catalysed by 2-octaprenyl-6-methoxyphenol hydroxylase: KI615_19360.
Step 7: 2-Methoxy-6-all-trans-polyprenyl-1,4-benzoquinol => 5-Methoxy-2-methyl-3-(all-trans-polyprenyl)benzene-1,4-diol. S-Adenosyl-L-methionine + 2-Methoxy-6-all-trans-polyprenyl-1,4-benzoquinol <=> S-Adenosyl-L-homocysteine + 5-Methoxy-2-methyl-3-(all-trans-polyprenyl)benzene-1,4-diol (R09737, EC 2.1.1.201). Catalysed by demethylmenaquinone methyltransferase / 2-methoxy-6-polyprenyl-1,4-benzoquinol methylase: ubiE (KI615_21325).
Step 8: 5-Methoxy-2-methyl-3-(all-trans-polyprenyl)benzene-1,4-diol => 3-Demethylubiquinol. 5-Methoxy-2-methyl-3-(all-trans-polyprenyl)benzene-1,4-diol + Reduced acceptor + Oxygen <=> 3-Demethylubiquinol + Acceptor + H2O (R12067, EC 1.14.99.60). Catalysed by 3-demethoxyubiquinol 3-hydroxylase: coq7 (KI615_17970).
Step 9: 3-Demethylubiquinol => Ubiquinol. S-Adenosyl-L-methionine + 3-Demethylubiquinol <=> S-Adenosyl-L-homocysteine + Ubiquinol (R12657, EC 2.1.1.64). Catalysed by 2-polyprenyl-6-hydroxyphenyl methylase / 3-demethylubiquinone-9 3-methyltransferase: ubiG.

Ubiquinone biosynthesis, O2-independent, prokaryotes, chorismate (+ polyprenyl-PP) => ubiquinol (module M00989, complete in this genome):
Step 1: Chorismate <=> 4-Hydroxybenzoate. Reaction R01302 (KI615_06490, KI615_21660), as in step 1 of module M00117.
Step 2: 4-Hydroxybenzoate + all-trans-Polyprenyl diphosphate => 4-Hydroxy-3-polyprenylbenzoate. Reaction R05000 (ubiA), as in step 2 of module M00117.
Step 3: 4-Hydroxy-3-polyprenylbenzoate => 2-Polyprenylphenol. Reaction R04985 (ubiD, KI615_00385), as in step 3 of module M00117.
Step 4: 2-Polyprenylphenol => 2-Polyprenyl-6-hydroxyphenol. 2-Polyprenylphenol + Prephenate + Acceptor <=> 2-Polyprenyl-6-hydroxyphenol + Phenylpyruvate + CO2 + Reduced acceptor (R13439, EC 1.97.1.15). Catalysed by 2-(all-trans-polyprenyl)phenol 6-hydroxylase (prephenate) UbiU: KI615_00515; 2-(all-trans-polyprenyl)phenol 6-hydroxylase (prephenate) UbiV: KI615_00510.
Step 5: 2-Polyprenyl-6-hydroxyphenol => 2-Polyprenyl-6-methoxyphenol. Reaction R08769 (ubiG), as in step 5 of module M00117.
Step 6: 2-Polyprenyl-6-methoxyphenol => 2-Methoxy-6-all-trans-polyprenyl-1,4-benzoquinol. 2-Polyprenyl-6-methoxyphenol + Prephenate + Acceptor <=> 2-Methoxy-6-all-trans-polyprenyl-1,4-benzoquinol + Phenylpyruvate + CO2 + Reduced acceptor (R13440, EC 1.97.1.15). Catalysed by 2-(all-trans-polyprenyl)phenol 6-hydroxylase (prephenate) UbiU: KI615_00515; 2-(all-trans-polyprenyl)phenol 6-hydroxylase (prephenate) UbiV: KI615_00510.
Step 7: 2-Methoxy-6-all-trans-polyprenyl-1,4-benzoquinol => 5-Methoxy-2-methyl-3-(all-trans-polyprenyl)benzene-1,4-diol. Reaction R09737 (ubiE), as in step 7 of module M00117.
Step 8: 5-Methoxy-2-methyl-3-(all-trans-polyprenyl)benzene-1,4-diol => 3-Demethylubiquinol. 5-Methoxy-2-methyl-3-(all-trans-polyprenyl)benzene-1,4-diol + Prephenate + Acceptor <=> 3-Demethylubiquinol + Phenylpyruvate + CO2 + Reduced acceptor (R13441, EC 1.97.1.15). Catalysed by 2-(all-trans-polyprenyl)phenol 6-hydroxylase (prephenate) UbiU: KI615_00515; 2-(all-trans-polyprenyl)phenol 6-hydroxylase (prephenate) UbiV: KI615_00510.
Step 9: 3-Demethylubiquinol => Ubiquinol. Reaction R12657 (ubiG), as in step 9 of module M00117.

Further reactions:
Isochorismate => 2-Succinyl-5-enolpyruvyl-6-hydroxy-3-cyclohexene-1-carboxylate. Isochorismate + 2-Oxoglutarate <=> 2-Succinyl-5-enolpyruvyl-6-hydroxy-3-cyclohexene-1-carboxylate + CO2 (R08165, EC 2.2.1.9). Catalysed by 2-succinyl-5-enolpyruvyl-6-hydroxy-3-cyclohexene-1-carboxylate synthase: menD (KI615_12285).
2-Succinylbenzoyl-CoA <=> 1,4-Dihydroxy-2-naphthoyl-CoA. 2-Succinylbenzoyl-CoA <=> 1,4-Dihydroxy-2-naphthoyl-CoA + H2O (R07263, EC 4.1.3.36). Catalysed by naphthoate synthase: menB (KI615_09650).
1,4-Dihydroxy-2-naphthoate + all-trans-Polyprenyl diphosphate => Demethylmenaquinol. all-trans-Polyprenyl diphosphate + 1,4-Dihydroxy-2-naphthoate <=> Demethylmenaquinol + Diphosphate + CO2 (R10757, EC 2.5.1.74). Catalysed by 1,4-dihydroxy-2-naphthoate polyprenyltransferase: KI615_19365.
Demethylmenaquinol => Menaquinol. Demethylmenaquinol + S-Adenosyl-L-methionine <=> Menaquinol + S-Adenosyl-L-homocysteine (R09736, EC 2.1.1.163). Catalysed by demethylmenaquinone methyltransferase / 2-methoxy-6-polyprenyl-1,4-benzoquinol methylase: ubiE.
Phylloquinone => Phylloquinol. Phylloquinone + NADH + H+ <=> Phylloquinol + NAD+ (R03816, EC 1.6.5.2). Catalysed by NAD(P)H dehydrogenase (quinone): wrbA (KI615_15605), KI615_18410; NAD(P)H dehydrogenase (quinone): KI615_10500.
Links 2-Polyprenyl-3-methyl-6-methoxy-1,4-benzoquinone and 2-Polyprenyl-3-methyl-5-hydroxy-6-methoxy-1,4-benzoquinone. 2-Polyprenyl-3-methyl-6-methoxy-1,4-benzoquinone + Reduced acceptor + Oxygen <=> 2-Polyprenyl-3-methyl-5-hydroxy-6-methoxy-1,4-benzoquinone + Acceptor + H2O (R08775, EC 1.14.13.-). Catalysed by 3-demethoxyubiquinol 3-hydroxylase: coq7.
Menaquinone => Menaquinol. Menaquinone + H+ + NADH <=> Menaquinol + NAD+ (R02964, EC 1.6.5.2). Catalysed by NAD(P)H dehydrogenase (quinone): wrbA, KI615_18410; NAD(P)H dehydrogenase (quinone): KI615_10500.
2-Polyprenyl-6-methoxyphenol + Oxygen <=> 2-Polyprenyl-6-methoxy-1,4-benzoquinone + H2O (R08773, EC 1.14.13.-). Catalysed by 2-octaprenyl-6-methoxyphenol hydroxylase: KI615_19360.
2-Polyprenyl-6-methoxy-1,4-benzoquinone + S-Adenosyl-L-methionine <=> 2-Polyprenyl-3-methyl-6-methoxy-1,4-benzoquinone + S-Adenosyl-L-homocysteine (R08774). Catalysed by demethylmenaquinone methyltransferase / 2-methoxy-6-polyprenyl-1,4-benzoquinol methylase: ubiE.

Other genes on the map:
KI615_00505: SCP2 sterol-binding domain-containing protein [K24843]

Modules complete in this genome:
Ubiquinone biosynthesis, prokaryotes, chorismate (+ polyprenyl-PP) => ubiquinol (M00117)
Ubiquinone biosynthesis, O2-independent, prokaryotes, chorismate (+ polyprenyl-PP) => ubiquinol (M00989)
